# Nitrogen metabolism - Magallana gigas (Pacific oyster)
KEGG pathway crg00910
Organism: Magallana gigas (Pacific oyster) (Eukaryotes > Animals > other Protostomes > Mollusks)
Projected from a reference pathway through KEGG orthologs, so not all of it need apply to this organism.
Class: Metabolism > Energy metabolism

[Reactions]
  Ammonia => L-Glutamine. ATP + L-Glutamate + Ammonia <=> ADP + Orthophosphate + L-Glutamine (R00253, EC 6.3.1.2). Catalysed by glutamine synthetase: 105322262, 105322265, 105326221, 105326224, 105326835, 117690855.
  L-Glutamate <=> Ammonia. L-Glutamate + NAD+ + H2O <=> 2-Oxoglutarate + Ammonia + NADH + H+ (R00243, EC 1.4.1.3). Catalysed by glutamate dehydrogenase (NAD(P)+): 105348957.
  L-Glutamate <=> Ammonia. L-Glutamate + NADP+ + H2O <=> 2-Oxoglutarate + Ammonia + NADPH + H+ (R00248, EC 1.4.1.3). Catalysed by glutamate dehydrogenase (NAD(P)+): 105348957.
  L-Glutamine => L-Glutamate. 2 L-Glutamate + NAD+ <=> L-Glutamine + 2-Oxoglutarate + NADH + H+ (R00093, EC 1.4.1.14). Catalysed by glutamate synthase (NADH): 105337796.
  CO2 => HCO3-. HCO3- + H+ <=> CO2 + H2O (R10092, EC 4.2.1.1). Catalysed by carbonic anhydrase: 105318247, 105322241, 105327172, 105327528, 105328022, 105329005, 105333592, 105333868, 105333869, 105334158, 105335517, 105335878, 105337073, 105342593, 105346802; carbonic anhydrase 2: 105333462, 105342594, 105347585, 117690307, 117690308, 136270591, 136274119.
